Fatty acid biosynthesis in Microlunatus soli

Class: Lipid metabolism. Proteins placed by automatic annotation (unreviewed entries).

Member: beta-ketoacyl-[acyl-carrier-protein] synthase I (EC 2.3.1.41); beta-ketoacyl-[acyl-carrier-protein] synthase II (EC 2.3.1.179). Genes: SAMN04489812_4989 (A0A1H1Z573)
  a fatty acyl-[ACP] + malonyl-[ACP] + H(+) = a 3-oxoacyl-[ACP] + holo-[ACP] + CO2 [RHEA:22836]
  (9Z)-hexadecenoyl-[ACP] + malonyl-[ACP] + H(+) = 3-oxo-(11Z)-octadecenoyl-[ACP] + holo-[ACP] + CO2 [RHEA:55040]
Other members. Genes: acpP (SAMN04489812_4990, A0A1H1Z5H1)
